Organism: Bacillus fungorum. Proteins placed by automatic annotation (unreviewed entries).

Member: tRNA (guanine(46)-N(7))-methyltransferase (EC 2.1.1.33). Genes: trmB (CO726_15510, A0A2G6QBQ7)
  guanosine(46) in tRNA + S-adenosyl-L-methionine = N(7)-methylguanosine(46) in tRNA + S-adenosyl-L-homocysteine [RHEA:42708]

Pathway: N(7)-methylguanine-tRNA biosynthesis (trna modification) in Bacillus fungorum.
